MapMan bin: Solute transport > carrier-mediated transport > MPC pyruvate carrier complex > component MPC1
Species: Petunia axillaris
Database: MapMan bin assignment (PLAZA 5.0)
Identifier: 24.2.22.1
Parent bin: Solute transport > carrier-mediated transport > MPC pyruvate carrier complex

Genes assigned to this bin (4):
Peaxi162Scf00763g00327, Peaxi162Scf00536g00035, Peaxi162Scf00479g00210, Peaxi162Scf00074g00542
